Phosphatidylglycerol biosynthesis in Halovulum dunhuangense

Class: Phospholipid metabolism. Proteins placed by automatic annotation (unreviewed entries).

Sub-pathway: phosphatidylglycerol from CDP-diacylglycerol
Step 2 of 2: phosphatidylglycerophosphatase (EC 3.1.3.27). Genes: HMH01_09355 (A0A849L378)
  a 1,2-diacyl-sn-glycero-3-phospho-(1'-sn-glycero-3'-phosphate) + H2O = a 1,2-diacyl-sn-glycero-3-phospho-(1'-sn-glycerol) + phosphate [RHEA:33751]
